MapMan bin: External stimuli response > light > UV-A/blue light > PLP-mediated photoperception
Species: Setaria viridis
Database: MapMan bin assignment (PLAZA 5.0)
Identifier: 26.1.2.4
Parent bin: External stimuli response > light > UV-A/blue light
Child terms with annotated genes: External stimuli response > light > UV-A/blue light > PLP-mediated photoperception > photoreceptor (PLP) (1)

External stimuli response > light > UV-A/blue light > PLP-mediated photoperception > photoreceptor (PLP) (1):
LOC117856963
